Organism: Sorghum bicolor
Source: MapMan bin assignment (PLAZA 5.0)

Large subunit (1):
LOC8078204

Small subunit (1):
- LOC8073153 (carbamoyl-phosphate synthase small chain, chloroplastic)

MapMan bin: Nucleotide metabolism > pyrimidines > de novo biosynthesis > carbamoyl phosphate synthetase heterodimer
Identifier: 6.2.1.1
Parent bin: Nucleotide metabolism > pyrimidines > de novo biosynthesis
Child terms with annotated genes: Nucleotide metabolism > pyrimidines > de novo biosynthesis > carbamoyl phosphate synthetase heterodimer > large subunit (1); Nucleotide metabolism > pyrimidines > de novo biosynthesis > carbamoyl phosphate synthetase heterodimer > small subunit (1)
